Prephenate biosynthesis in Izhakiella australiensis

Class: Metabolic intermediate biosynthesis. Proteins placed by automatic annotation (unreviewed entries).

Sub-pathway: prephenate from chorismate
Step 1 of 1: chorismate mutase (EC 5.4.99.5). Genes: BTJ39_14225 (A0A1S8YKH3)
  chorismate = prephenate [RHEA:13897]
Step 1 of 1: chorismate mutase (EC 5.4.99.5); prephenate dehydrogenase (EC 1.3.1.12). Genes: tyrA (BTJ39_17240, A0A1S8YIC9)
  chorismate = prephenate [RHEA:13897]
  prephenate + NAD(+) = 3-(4-hydroxyphenyl)pyruvate + CO2 + NADH [RHEA:13869]
Step 1 of 1: chorismate mutase (EC 5.4.99.5); prephenate dehydratase (EC 4.2.1.51). Genes: BTJ39_17245 (A0A1S8YIB9)
  chorismate = prephenate [RHEA:13897]
  prephenate + H(+) = 3-phenylpyruvate + CO2 + H2O [RHEA:21648]
